Lipid IV(A) biosynthesis in Klebsiella michiganensis KCTC 1686

Class: Glycolipid biosynthesis. Proteins placed by automatic annotation (unreviewed entries).

Sub-pathway: lipid IV(A) from (3R)-3-hydroxytetradecanoyl-[acyl-carrier-protein] and UDP-N-acetyl-alpha-D-glucosamine
Step 1 of 6: acyl-[acyl-carrier-protein]--UDP-N-acetylglucosamine O-acyltransferase (EC 2.3.1.129). Genes: lpxA (KOX_11505, A0A0H3H8T5)
  a (3R)-hydroxyacyl-[ACP] + UDP-N-acetyl-alpha-D-glucosamine = a UDP-3-O-[(3R)-3-hydroxyacyl]-N-acetyl-alpha-D-glucosamine + holo-[ACP] [RHEA:67812]
Step 2 of 6: UDP-3-O-acyl-N-acetylglucosamine deacetylase (EC 3.5.1.108). Genes: lpxC (KOX_10955, A0A0H3H8I7)
  a UDP-3-O-[(3R)-3-hydroxyacyl]-N-acetyl-alpha-D-glucosamine + H2O = a UDP-3-O-[(3R)-3-hydroxyacyl]-alpha-D-glucosamine + acetate [RHEA:67816]
Step 3 of 6: UDP-3-O-(3-hydroxymyristoyl)glucosamine N-acyltransferase (EC 2.3.1.191). Genes: lpxD (KOX_11495, A0A0H3HCA8)
  a UDP-3-O-[(3R)-3-hydroxyacyl]-alpha-D-glucosamine + a (3R)-hydroxyacyl-[ACP] = a UDP-2-N,3-O-bis[(3R)-3-hydroxyacyl]-alpha-D-glucosamine + holo-[ACP] + H(+) [RHEA:53836]
  UDP-3-O-[(3R)-3-hydroxytetradecanoyl]-alpha-D-glucosamine + (3R)-hydroxytetradecanoyl-[ACP] = UDP-2-N,3-O-bis[(3R)-3-hydroxytetradecanoyl]-alpha-D-glucosamine + holo-[ACP] + H(+) [RHEA:17817]
Step 4 of 6: UDP-2,3-diacylglucosamine diphosphatase (EC 3.6.1.54). Genes: lpxH (KOX_13205, A0A0H3HD57)
  UDP-2-N,3-O-bis[(3R)-3-hydroxytetradecanoyl]-alpha-D-glucosamine + H2O = 2-N,3-O-bis[(3R)-3-hydroxytetradecanoyl]-alpha-D-glucosaminyl 1-phosphate + UMP + 2 H(+) [RHEA:25213]
Step 5 of 6: lipid-A-disaccharide synthase (EC 2.4.1.182). Genes: lpxB (KOX_11510, A0A0H3H6S2)
  a lipid X + a UDP-2-N,3-O-bis[(3R)-3-hydroxyacyl]-alpha-D-glucosamine = a lipid A disaccharide + UDP + H(+) [RHEA:67828]
  2-N,3-O-bis[(3R)-3-hydroxytetradecanoyl]-alpha-D-glucosaminyl 1-phosphate + UDP-2-N,3-O-bis[(3R)-3-hydroxytetradecanoyl]-alpha-D-glucosamine = lipid A disaccharide (E. coli) + UDP + H(+) [RHEA:22668]
Step 6 of 6: tetraacyldisaccharide 4'-kinase (EC 2.7.1.130). Genes: lpxK (KOX_16030, A0A0H3H9C6)
  a lipid A disaccharide + ATP = a lipid IVA + ADP + H(+) [RHEA:67840]
